Organism: Ciceribacter lividus. Proteins placed by automatic annotation (unreviewed entries).

Member: 6-carboxytetrahydropterin synthase (EC 4.1.2.50). Genes: DFR48_102193 (A0A6I7HRX3)
  7,8-dihydroneopterin 3'-triphosphate + H2O = 6-carboxy-5,6,7,8-tetrahydropterin + triphosphate + acetaldehyde + 2 H(+) [RHEA:27966]
Member: 7-carboxy-7-deazaguanine synthase (EC 4.3.99.3). Genes: queE (DFR48_102194, A0A6I7HRI6)
  6-carboxy-5,6,7,8-tetrahydropterin + H(+) = 7-carboxy-7-carbaguanine + NH4(+) [RHEA:27974]
Member: 7-cyano-7-deazaguanine synthase (EC 6.3.4.20). Genes: queC (DFR48_102192, A0A6I7HPK5)
  7-carboxy-7-carbaguanine + NH4(+) + 2 ATP = 7-cyano-7-carbaguanine + 2 AMP + 2 diphosphate + 2 H(+) [RHEA:27982]

Pathway: 7-cyano-7-deazaguanine biosynthesis (purine metabolism) in Ciceribacter lividus.
